Protein homeostasis > ubiquitin-proteasome system > ubiquitin-fold protein conjugation > U-Box E3 ubiquitin ligase activities > group-II > E3 ubiquitin ligase *(PUB2)
Solanum tuberosum, MapMan bin assignment (Mercator4 v7, UniTato)

Identifier: 19.2.2.10.2.9
Parent bin: Protein homeostasis > ubiquitin-proteasome system > ubiquitin-fold protein conjugation > U-Box E3 ubiquitin ligase activities > group-II

Genes assigned to this bin (3):
- Soltu.DM.01G010740
- Soltu.DM.09G021390
- Soltu.DM.12G000800
